A KEGG organism pathway
Organism: Corynebacterium sphenisci (Prokaryotes > Bacteria > Actinomycetota > Corynebacterium)
Genes are placed on KEGG's reference pathway by orthology. The organism may not use every step.

[Reactions]
* Dolichyl phosphate D-mannose + [Protein]-L-serine => (Man)1 (Ser/Thr)1. Dolichyl phosphate D-mannose + [Protein]-L-serine <=> Dolichyl phosphate + G13027 (R07620, EC 2.4.1.109). Catalysed by dolichyl-phosphate-mannose-protein mannosyltransferase: CSPHI_09445.

[Compounds on the reference map, across all species]
CTP; CDP-ribitol; D-Ribitol 5-phosphate; [Protein]-L-serine; Dolichyl phosphate D-mannose; (GlcNAc)1 (Man)1 (Ser/Thr)1; (Man)1 (Ser/Thr)1; (GlcNAc)2 (Man)1 (Ser/Thr)1; (Gal)1 (GlcA)1 (GlcNAc)1 (Man)1 (Ser/Thr)1; (Gal)2 (GlcA)1 (GlcNAc)2 (Man)1 (Ser/Thr)1; O-Mannose core M1; (Gal)1 (GlcNAc)1 (Man)1 (Neu5Ac)1 (Ser/Thr)1; O-Mannose core M2; (GlcNAc)1 (Man)1 (Ser/Thr)1; (Gal)1 (GlcA)1 (GlcNAc)1 (Man)1 (S)1 (Ser/Thr)1; (Gal)2 (GlcA)1 (GlcNAc)2 (Man)1 (S)1 (Ser/Thr)1; (Gal)2 (GlcNAc)2 (Man)1 (Neu5Ac)2 (Ser/Thr)1; O-mannose core M3; Phospho-core M3; (GalNAc)1 (GlcNAc)1 (Man)1 (Rib-ol)1 (P)2 (Ser/Thr)1; (GalNAc)1 (GlcNAc)1 (Man)1 (Rib-ol)2 (P)3 (Ser/Thr)1; (GalNAc)1 (GlcNAc)1 (Man)1 (Rib-ol)2 (Xyl)1 (P)3 (Ser/Thr)1; (GalNAc)1 (GlcA)1 (GlcNAc)1 (Man)1 (Rib-ol)2 (Xyl)1 (P)3 (Ser/Thr)1; (GalNAc)1 (GlcA)1 (GlcNAc)1 (Man)1 (Rib-ol)2 (Xyl)2 (P)3 (Ser/Thr)1; (GalNAc)1 (GlcA)2 (GlcNAc)1 (Man)1 (Rib-ol)2 (Xyl)2 (P)3 (Ser/Thr)1; (GalNAc)1 (GlcA)2 (GlcNAc)1 (Man)1 (Rib-ol)2 (Xyl)2 (*)1 (P)3 (Ser/Thr)1; (Gal)1 (GlcNAc)1 (LFuc)1 (Man)1 (Ser/Thr)1

This pathway is Mannose type O-glycan biosynthesis - Corynebacterium sphenisci.
KEGG pathway csph00515
Class: Metabolism > Glycan biosynthesis and metabolism

Biosynthesis of mammalian O-mannosyl glycans is initiated by the transfer of mannose from mannose-P-Dol to serine or threonine residue, followed by extensions with N-acetylglucosamine (GlcNAc) and galactose (Gal) to generate core M1, M2 and M3 glycans. Core M1 and M2 glycans can then be further attached by fucose residues, sialic acid terminals and sulfatded glucuroinc acid terminals. Core M3 glycan is involved in the synthesis of alpha-dystroglycan, a heavily glycosylated protein found in muscle and brain tissues. Core M3 glycan contains a tandem repeat of ribitol 5-phosphate (Rbo5P) and -alpha3-GlcA-beta3-Xyl- repeating structures. Defects of genes encoding core glycans and modified core M3 glycans are associated with various congenital diseases, such as muscular dystrophies caused by reduced O-mannosylation of alpha-dystroglycan in skeletal muscles.
